Organism: Albimonas pacifica. Proteins placed by automatic annotation (unreviewed entries).

Member: 3-hydroxyacyl-CoA dehydrogenase (EC 1.1.1.35). Genes: SAMN05216258_10179 (A0A1I3BGS8), SAMN05216258_104396 (A0A1I3FN50), SAMN05216258_10924 (A0A1I3KNZ8), SAMN05216258_11157 (A0A1I3MDP0)
  a (3S)-3-hydroxyacyl-CoA + NAD(+) = a 3-oxoacyl-CoA + NADH + H(+) [RHEA:22432]
Other members. Genes: SAMN05216258_105127 (A0A1I3GEZ9), SAMN05216258_11395 (A0A1I3NIH1)

Pathway: fatty acid beta-oxidation (lipid metabolism) in Albimonas pacifica.
